SRR22360824_bin.21 (ParkinsonLab/Chicken_microbiome): Exchange and demand reactions
Organism: Candidatus Gallimonas gallistercoris
129 reactions.

Boundary reactions, extracellular space, both ways: Phosphate; Mn2+; Zn2+; Galactose; Co2+; Xylose; L-Arabinose; fe3; BIOT; Ca2+; Cu2+; Fe2+; K+; Na+; Myristic acid; Palmitate; hexadecenoate; ocdca; octadecenoate; Mg; D-Mannose; Stachyose; Folate; N-Acetyl-beta-D-glucosaminyl-1,3-N-acetyl-D-galactosaminyl-R; N-Acetyl-D-glucosamine; -[GalNAc(alpha1->O)]Ser-; N-Acetyl-beta-D-glucosaminyl-1,6-(N-acetyl-beta-D-glucosaminyl-1,3)- N-acetyl-D-galactosaminyl-R; N-Acetyl-D-chondrosamine; Maltotridecaose-e0; Maltooctaose-e0; Maltohexaose-e0; Maltoundecaose-e0; Cellulose-e0; Urea; Cl-; L-Methionine; L-Cysteine; L-Tryptophan; L-Leucine; L-Phenylalanine; L-Tyrosine; L-Arginine; L-Asparagine; L-Glutamate; Glycine; L-Serine; L-Proline; Thiamin; Riboflavin; PAN; Choline; Sulfate; Glycerol.
Boundary reactions, extracellular space, leaves the system: D-Glucose; Heme; D-Ribose; Maltose; Ni2+; H+; Cytidine; Guanosine; Inosine; Adenosine; Cd2+; D-Fructose; L-Inositol; Xanthosine; L-Fucose; Deoxyguanosine; Decanoate; ddca; tetradecenoate; Hexanoate; octanoate; Hg2+; Maltotetraose; Pb; D-Arabinose; TRHL; H2O; Protein-Linked Serine Or Threonine Residue (O-Glycosylation Site)-e0; Xylan-b-1-4-e0; NH3; CO2; O2; 5-Methylthio-D-ribose; Acetate; Propionate; (R)-1,2-Propanediol; 1,2-Propanediol; Acetaldehyde; HCN; DMSO; Methyl sulfide; Ethanol; Formaldehyde; D-Glyceraldehyde; H2O2; H2S; H2; indol; Molybdate; Nitrous oxide; NO; Propanal; (CH3)3NO; MTTL; Methane; CO; Methanol; N2; hn; n-Butanol; Acetone; 1,3-Propanediol; Fumarate; Succinate; Glycolaldehyde; Nitrite; LACT; Amylotriose; beta-Lactose; Maltoheptaose; Maltodextrin; CoA; Cellulose; Cellotetraose.
Boundary reactions, cytosol, leaves the system: p-Cresol; Biomass.